# Carbohydrate metabolism > oxidative pentose phosphate pathway > non-oxidative phase > transaldolase

Organism: Beta vulgaris
Source: MapMan bin assignment (PLAZA 5.0)

Genes assigned to this bin (1):
- EL10Ac6g13612

Identifier: 3.9.2.4
Parent bin: Carbohydrate metabolism > oxidative pentose phosphate pathway > non-oxidative phase
